Sphingolipid metabolism - Puccinia graminis
KEGG pathway pgr00600
Organism: Puccinia graminis (Eukaryotes > Fungi > Basidiomycetes > Pucciniomycetes)
Genes are placed on KEGG's reference pathway by orthology. The organism may not use every step.
Class: Metabolism > Lipid metabolism

Ceramide biosynthesis (module M00094, complete in this genome)
(1) Palmitoyl-CoA + L-Serine => 3-Dehydrosphinganine. Palmitoyl-CoA + L-Serine <=> 3-Dehydrosphinganine + CoA + CO2 (R01281, EC 2.3.1.50). Catalysed by serine palmitoyltransferase: PGTG_01770, PGTG_11219, PGTG_20626.
(2) 3-Dehydrosphinganine => Sphinganine. Sphinganine + NADP+ <=> 3-Dehydrosphinganine + NADPH + H+ (R02978, EC 1.1.1.102). Catalysed by 3-dehydrosphinganine reductase: PGTG_00181.
(3) Sphinganine => Dihydroceramide. Acyl-CoA + Sphinganine <=> CoA + Dihydroceramide (R06517, EC 2.3.1.297). Catalysed by very-long-chain ceramide synthase: PGTG_08688, PGTG_08714.
(4) Dihydroceramide => N-Acylsphingosine. Dihydroceramide + 2 Ferrocytochrome b5 + Oxygen + 2 H+ <=> N-Acylsphingosine + 2 Ferricytochrome b5 + 2 H2O (R06519, EC 1.14.19.17). Catalysed by sphingolipid 4-desaturase/C4-monooxygenase: PGTG_07554.

Sphingosine degradation (module M00100, complete in this genome)
(1) Sphingosine => Sphingosine 1-phosphate. Sphingosine + ATP <=> Sphingosine 1-phosphate + ADP (R01926, EC 2.7.1.91). Catalysed by sphingosine kinase: PGTG_01874.
(2) Sphingosine 1-phosphate => Ethanolamine phosphate. Sphingosine 1-phosphate <=> Ethanolamine phosphate + Hexadecenal (R06516, EC 4.1.2.27). Catalysed by sphinganine-1-phosphate aldolase: PGTG_02329.

Further reactions
* N-Acylsphingosine => Glucosylceramide. UDP-glucose + N-Acylsphingosine <=> UDP + Glucosylceramide (R01497, EC 2.4.1.80). Catalysed by ceramide glucosyltransferase: PGTG_20281, PGTG_21479.
* Dihydroceramide => Sphinganine. Dihydroceramide + H2O <=> Fatty acid + Sphinganine (R06518, EC 3.5.1.23). Catalysed by dihydroceramidase: PGTG_09700, PGTG_14750, PGTG_17116.
* Sphinganine => Sphinganine 1-phosphate. ATP + Sphinganine <=> ADP + Sphinganine 1-phosphate (R02976, EC 2.7.1.91). Catalysed by sphingosine kinase: PGTG_01874.
* Sphinganine 1-phosphate => Ethanolamine phosphate. Sphinganine 1-phosphate <=> Ethanolamine phosphate + Hexadecanal (R02464, EC 4.1.2.27). Catalysed by sphinganine-1-phosphate aldolase: PGTG_02329.
* Sphinganine 1-phosphate => Sphinganine. Sphinganine 1-phosphate + H2O <=> Sphinganine + Orthophosphate (R06520, EC 3.1.3.4, 3.1.3.-). Catalysed by dihydrosphingosine 1-phosphate phosphatase: PGTG_10415.
* Sphinganine => Phytosphingosine. Sphinganine + 2 Ferrocytochrome b5 + Oxygen + 2 H+ <=> Phytosphingosine + 2 Ferricytochrome b5 + H2O (R06525, EC 1.14.18.5). Catalysed by sphinganine C4-monooxygenase: PGTG_13207.
* Phytosphingosine => Phytoceramide. C26-CoA + Phytosphingosine <=> CoA + Phytoceramide (R06527, EC 2.3.1.297). Catalysed by very-long-chain ceramide synthase: PGTG_08688, PGTG_08714.
* Dihydroceramide => Phytoceramide. Dihydroceramide + 2 Ferrocytochrome b5 + Oxygen + 2 H+ <=> Phytoceramide + 2 Ferricytochrome b5 + H2O (R06526, EC 1.14.18.5). Catalysed by sphinganine C4-monooxygenase: PGTG_13207.
* Sphingomyelin => N-Acylsphingosine. Sphingomyelin + H2O <=> N-Acylsphingosine + Choline phosphate (R02541, EC 3.1.4.12). Catalysed by sphingomyelin phosphodiesterase: PGTG_15615; sphingomyelin phosphodiesterase 2: PGTG_09373.
* Digalactosylceramide => Galactosylceramide. Digalactosylceramide + H2O <=> Galactosylceramide + D-Galactose (R04019, EC 3.2.1.22). Catalysed by alpha-galactosidase: PGTG_05910, PGTG_05915, PGTG_07144, PGTG_14781, PGTG_18216, PGTG_20771.
* Gangliotriaosylceramide-II3 sulfate => Lactosylceramide sulfate. Gangliotriaosylceramide-II3 sulfate + H2O <=> Lactosylceramide sulfate + N-Acetyl-D-galactosamine (R12963, EC 3.2.1.52). Catalysed by hexosaminidase: PGTG_17123.
* Globoside => alpha-D-Galactosyl-(1->4)-beta-D-galactosyl-(1->4)-beta-D-glucosyl-(1<->1)-ceramide. alpha-D-Galactosyl-(1->4)-beta-D-galactosyl-(1->4)-beta-D-glucosyl-(1<->1)-ceramide + N-Acetyl-D-galactosamine <=> Globoside + H2O (R04184, EC 3.2.1.52). Catalysed by hexosaminidase: PGTG_17123.
* alpha-D-Galactosyl-(1->4)-beta-D-galactosyl-(1->4)-beta-D-glucosyl-(1<->1)-ceramide => Lactosylceramide. alpha-D-Galactosyl-(1->4)-beta-D-galactosyl-(1->4)-beta-D-glucosyl-(1<->1)-ceramide + H2O <=> D-Galactose + Lactosylceramide (R03618, EC 3.2.1.22). Catalysed by alpha-galactosidase: PGTG_05910, PGTG_05915, PGTG_07144, PGTG_14781, PGTG_18216, PGTG_20771.
* N-Acetyl-D-galactosaminyl-(N-acetylneuraminyl)-D-galactosyl-D-glucosylceramide => GM3. N-Acetyl-D-galactosaminyl-(N-acetylneuraminyl)-D-galactosyl-D-glucosylceramide + H2O <=> GM3 + N-Acetyl-D-galactosamine (R04586, EC 3.2.1.52). Catalysed by hexosaminidase: PGTG_17123.
* GA2 => Lactosylceramide. GA2 + H2O <=> Lactosylceramide + N-Acetyl-D-galactosamine (R03492, EC 3.2.1.52). Catalysed by hexosaminidase: PGTG_17123.

Modules complete in this genome
* Sphingosine degradation (M00100)
* Ceramide biosynthesis (M00094)
